Glycolysis / Gluconeogenesis in Actinotignum sanguinis
Subsystem of 1445614.3 (emmamglass/ProbioticsAndWomensHealth), a genome-scale metabolic model of Actinotignum sanguinis. It holds 20 reactions and 32 genes.
The model file names no subsystems; reactions are grouped by the subsystem or pathway that their identifiers have in BiGG, VMH, KEGG or MetaCyc, so a group may be only a fragment of its pathway.
Gene identifiers with a prefix, such as asg:FB03_08365, appear to be sequence matches in KEGG and can belong to other species.

1. ALCOHOL-DEHYDROG-RXN, EC 1.1.1.1, 1.1.1.71
   Ethanol + NAD ⇌ Acetaldehyde + NADH + H+  (cytosol)
   Genes: asg:FB03_08365 or std:SPPN_10495 or asg:FB03_02890 or asg:FB03_05125 or asg:FB03_03950

2. Phosphoglucomutase, EC 5.4.2.2, 5.4.2.5
   Glucose-1-phosphate ⇌ D-glucose-6-phosphate  (cytosol)
   Genes: stur:STURON_00823 or asg:FB03_07265

3. Glucose-6-Phosphate Isomerase, EC 5.1.3.15, 5.3.1.9
   D-glucose-6-phosphate ⇌ beta-D-Glucose 6-phosphate  (cytosol)
   Genes: asg:FB03_03415 or asg:FB03_01990

4. Glucokinase, EC 2.7.1.1, 2.7.1.2
   ATP + beta-D-Glucose ⇌ beta-D-Glucose 6-phosphate + ADP + H+  (cytosol)
   Genes: asg:FB03_06085 or asg:FB03_07710 or rei:IE4771_CH02330 or mau:Micau_4198

5. Glucose-6-Phosphate Isomerase, EC 5.3.1.9
   beta-D-Glucose 6-phosphate ⇌ D-fructose-6-phosphate  (cytosol)
   Genes: asg:FB03_03415

6. 2-Phospho-D-glycerate 2,3-phosphomutase, EC 5.4.2.1, 5.4.2.11, 5.4.2.12
   3-Phosphoglycerate ⇌ 2-Phospho-D-glycerate  (cytosol)
   Genes: jal:BZG29_04975 or aprs:BI364_06700 or asg:FB03_05120

7. 14-3-2-protein, EC 4.2.1.11
   2-Phospho-D-glycerate ⇌ H2O + Phosphoenolpyruvate  (cytosol)
   Genes: asg:FB03_04550

8. ATP:pyruvate 2-O-phosphotransferase, EC 2.7.1.40
   ADP + Phosphoenolpyruvate + H+ ⇌ ATP + Pyruvate  (cytosol)
   Genes: asg:FB03_01950

9. (S)-Lactate:NAD+ oxidoreductase, EC 1.1.1.27
   L-Lactate + NAD ⇌ NADH + Pyruvate + H+  (cytosol)
   Genes: asg:FB03_07380

10. pyruvate dehydrogenase E1 component alpha subunit, EC 1.2.4.1, 2.2.1.6, 4.1.1.1
   Pyruvate + TPP + H+ → CO2 + 2-Hydroxyethyl-ThPP  (cytosol)
   Genes: asg:FB03_08990 or asg:FB03_08995 or asg:FB03_01215

11. 2-(alpha-Hydroxyethyl)thiamine diphosphate:lipoamide, EC 1.2.4.1
   Lipoamide + 2-Hydroxyethyl-ThPP ⇌ TPP + S-Acetyldihydrolipoamide  (cytosol)
   Genes: asg:FB03_01215

12. Enzyme N6-(Dihydrolipoyl)Lysine:Nad+ Oxidoreductase; Dihydrolipoyl Dehydrogenase, EC 1.8.1.4
   NAD + Dihydrolipoamide-E ⇌ Enzyme N6-(lipoyl)lysine + NADH + H+  (cytosol)
   Genes: asg:FB03_01315

13. ATP:alpha-D-glucose 6-phosphotransferase, EC 2.7.1.1, 2.7.1.2
   ATP + ALPHA-D-GLUCOSE ⇌ ADP + H+ + 6-O-phosphonato-alpha-D-glucopyranose  (cytosol)
   Genes: asg:FB03_06085 or asg:FB03_07710 or rei:IE4771_CH02330 or mau:Micau_4198

14. RXN-6182, EC 5.3.1.9
   6-O-phosphonato-alpha-D-glucopyranose ⇌ 6-O-phosphonato-beta-D-fructofuranose  (cytosol)
   Genes: asg:FB03_03415

15. 6-phosphofructokinase, EC 2.7.1.11
   6-O-phosphonato-beta-D-fructofuranose + ATP ⇌ ADP + H+ + 1,6-di-O-phosphonato-beta-D-fructofuranose  (cytosol)
   Genes: actt:DDD63_04410 or asg:FB03_06760

16. 1,6-Diphosphofructose aldolase, EC 4.1.2.13
   1,6-di-O-phosphonato-beta-D-fructofuranose ⇌ Glycerone-phosphate + Glyceraldehyde3-phosphate  (cytosol)
   Genes: asg:FB03_05900

17. Triosephosphate Isomerase, EC 5.3.1.1
   Glyceraldehyde3-phosphate ⇌ Glycerone-phosphate  (cytosol)
   Genes: asg:FB03_02045 or rru:Rru_A1358

18. 3-phosphoglyceraldehyde dehydrogenase, EC 1.2.1.12, 1.2.1.59
   NAD + Phosphate + Glyceraldehyde3-phosphate ⇌ 1,3-Bisphospho-D-glycerate + NADH + H+  (cytosol)
   Genes: asg:FB03_02035

19. 3-PGK, EC 2.7.2.3
   ATP + 3-Phosphoglycerate ⇌ ADP + 1,3-Bisphospho-D-glycerate  (cytosol)
   Genes: asg:FB03_02040

20. Aldose 1-epimerase, EC 5.1.3.3
   D-Glucose ⇌ beta-D-Glucose  (cytosol)
   Genes: asg:FB03_05630 or tbw:NCTC13354_01820